Organism: Solanum tuberosum
Source: MapMan bin assignment (Mercator4 v7, UniTato)

Genes assigned to this bin (2):
- Soltu.DM.05G013460
- Sotub01g009150

MapMan bin: Protein homeostasis > ubiquitin-proteasome system > 26S proteasome > 19S regulatory particle > base subcomplex > regulatory component *(RPT6)
Identifier: 19.2.5.2.1.6
Parent bin: Protein homeostasis > ubiquitin-proteasome system > 26S proteasome > 19S regulatory particle > base subcomplex
